ROS detoxification in Lelliottia amnigena
Subsystem of Lelliottia_amnigena_S43_bc43_testmultiplegenomes (TheMEMOLab/SalmonMicrobialGenomeAtlas_SMGA), a genome-scale metabolic model of Lelliottia amnigena. It holds 3 reactions and 10 genes.

reaction | equation | compartment | EC | gene rule | PMID
Superoxide Dismutase | 2 H+ + 2 superoxide -> Hydrogen peroxide + O2 | cytosol | 1.15.1.1 | Lelliottia_amnigena_S43_bc43__testmultiplegenomes.RAST.CDS.4969 or (Lelliottia_amnigena_S43_bc43__testmultiplegenomes.RAST.CDS.7716 or Lelliottia_amnigena_S43_bc43__testmultiplegenomes.RAST.CDS.7717) or Lelliottia_amnigena_S43_bc43__testmultiplegenomes.RAST.CDS.7704 | -
hydrogen peroxide reductase (thioredoxin) | Hydrogen peroxide + Reduced thioredoxin -> 2 H2O + Oxidized thioredoxin | cytosol | 1.11.1.15, 1.11.1.16 | Lelliottia_amnigena_S43_bc43__testmultiplegenomes.RAST.CDS.2709 or Lelliottia_amnigena_S43_bc43__testmultiplegenomes.RAST.CDS.2710 | -
Hydrogen-Peroxide:Hydrogen-Peroxide Oxidoreductase Ec:1.11.1.6 | 2 Hydrogen peroxide -> 2 H2O + O2 | cytosol | - | (Lelliottia_amnigena_S43_bc43__testmultiplegenomes.RAST.CDS.4923 or Lelliottia_amnigena_S43_bc43__testmultiplegenomes.RAST.CDS.4922) or (Lelliottia_amnigena_S43_bc43__testmultiplegenomes.RAST.CDS.7534 or Lelliottia_amnigena_S43_bc43__testmultiplegenomes.RAST.CDS.7535) | -